A KEGG organism pathway
Organism: Desulfotomaculum nigrificans (Prokaryotes > Bacteria > Clostridia > Desulfotomaculum)
Derived from the reference map by orthology, which does not show that the pathway is active here.
Only part of this genome's gene assignments is listed here.

## Genes
* Desca_2166: heat shock protein Hsp20 [K13993]

This pathway is Protein processing in endoplasmic reticulum - Desulfotomaculum nigrificans.
KEGG pathway dca04141
Class: Genetic Information Processing > Folding, sorting and degradation
